Organism: Anthoceros agrestis
Source: MapMan bin assignment (PLAZA 5.0)

Genes assigned to this bin (1):
- AagrBONN_evm.TU.Sc2ySwM_117.3925

MapMan bin: Protein translocation > chloroplast > thylakoid membrane Tat translocation system > component HCF106
Identifier: 23.1.6.3
Parent bin: Protein translocation > chloroplast > thylakoid membrane Tat translocation system
